Pathway: beta-Lactam resistance - Oceanisphaera profunda
KEGG pathway opf01501
Organism: Oceanisphaera profunda (Prokaryotes > Bacteria > other Gammaproteobacteria > Oceanisphaera)
Genes are placed on KEGG's reference pathway by orthology. The organism may not use every step.
Class: Human Diseases > Drug resistance: antimicrobial

## Interactions and regulation (reference wiring, genes placed by orthology)
* CBP31_01155 [ompF] activates beta-Lactam antibiotics.
* beta-Lactam antibiotics inhibits CBP31_04410 [mrcA], CBP31_12140 [mrdA], CBP31_09785 [ftsI] and the complex of CBP31_03130 [acrB]/CBP31_08035 [acrB] + CBP31_03135 [acrA]/CBP31_08040 [acrA] + CBP31_05025 [tolC]/CBP31_09175 [oprM].
* beta-Lactam antibiotics indirectly activates CBP31_11905 [ampG].
* CBP31_11905 [ampG] indirectly activates CBP31_02220 [nagZ].
* CBP31_08045 [acrR] represses expression of CBP31_03135 [acrA]/CBP31_08040 [acrA], CBP31_03130 [acrB]/CBP31_08035 [acrB] and CBP31_09175 [oprM].

## Genes
* CBP31_01155: porin [K09476]
* CBP31_11905: AmpG family muropeptide MFS transporter [K08218]
* CBP31_02220: beta-N-acetylhexosaminidase [K01207; EC 3.2.1.52]
* CBP31_08045: TetR family transcriptional regulator [K18136]
* CBP31_03135: efflux transporter periplasmic adaptor subunit [K03585]
* CBP31_08040: efflux transporter periplasmic adaptor subunit [K03585]
* CBP31_03130: multidrug transporter AcrB [K18138]
* CBP31_08035: transporter [K18138]
* CBP31_09175: hypothetical protein [K18139]
* CBP31_05025: outer membrane channel protein TolC [K12340]
* CBP31_04410: penicillin-sensitive transpeptidase [K05366; EC 2.4.99.28, 3.4.16.4]
* CBP31_12140: penicillin-binding protein 2 [K05515; EC 3.4.16.4]
* CBP31_09785: peptidoglycan glycosyltransferase FtsI [K03587; EC 3.4.16.4]
